S-adenosylmethioninamine biosynthesis in Fusarium subglutinans

Class: Amine and polyamine biosynthesis. Proteins placed by automatic annotation (unreviewed entries).

Other members. Genes: FSUBG_10238 (A0A8H5P8R4)
